L-cysteine biosynthesis in Pandoraea terrigena

Class: Amino-acid biosynthesis. Proteins placed by automatic annotation (unreviewed entries).

Sub-pathway: L-cysteine from L-serine
Step 2 of 2: cysteine synthase (EC 2.5.1.47). Genes: cysM (PTE31013_04553, A0A5E4YJJ4)
  O-acetyl-L-serine + hydrogen sulfide = L-cysteine + acetate [RHEA:14829]
